Pentose and glucuronate interconversion in Parafrankia colletiae

Class: Carbohydrate metabolism. Proteins placed by automatic annotation (unreviewed entries).

Member: glucuronate isomerase (EC 5.3.1.12). Genes: CC117_15875 (A0A1S1QWI0)
  D-glucuronate = D-fructuronate [RHEA:13049]
